Riboflavin metabolism - Tenuifilum thalassicum
KEGG pathway ttz00740
Organism: Tenuifilum thalassicum (Prokaryotes > Bacteria > Bacteroidota > Tenuifilum)
Derived from the reference map by orthology, which does not show that the pathway is active here.
Class: Metabolism > Metabolism of cofactors and vitamins

Riboflavin biosynthesis, plants and bacteria, GTP => riboflavin/FMN/FAD (module M00125, partly present):
1) GTP => 2,5-Diamino-6-(5-phospho-D-ribosylamino)pyrimidin-4(3H)-one. GTP + 4 H2O <=> Formate + 2,5-Diamino-6-(5-phospho-D-ribosylamino)pyrimidin-4(3H)-one + 2 Orthophosphate (R00425, EC 3.5.4.25). Catalysed by 3,4-dihydroxy 2-butanone 4-phosphate synthase / GTP cyclohydrolase II: FHG85_09920.
2) 2,5-Diamino-6-(5-phospho-D-ribosylamino)pyrimidin-4(3H)-one => 5-Amino-6-(5'-phosphoribosylamino)uracil. 2,5-Diamino-6-(5-phospho-D-ribosylamino)pyrimidin-4(3H)-one + H2O <=> 5-Amino-6-(5'-phosphoribosylamino)uracil + Ammonia (R03459, EC 3.5.4.26). Catalysed by diaminohydroxyphosphoribosylaminopyrimidine deaminase / 5-amino-6-(5-phosphoribosylamino)uracil reductase: ribD (FHG85_08745).
3) 5-Amino-6-(5'-phosphoribosylamino)uracil => 5-Amino-6-(5'-phospho-D-ribitylamino)uracil. 5-Amino-6-(5'-phospho-D-ribitylamino)uracil + NADP+ <=> 5-Amino-6-(5'-phosphoribosylamino)uracil + NADPH + H+ (R03458, EC 1.1.1.193). Catalysed by diaminohydroxyphosphoribosylaminopyrimidine deaminase / 5-amino-6-(5-phosphoribosylamino)uracil reductase: ribD.
4) 5-Amino-6-(5'-phospho-D-ribitylamino)uracil => 5-Amino-6-(1-D-ribitylamino)uracil. Reaction R07280. No gene is listed for this step.
5) New starting compound: D-Ribulose 5-phosphate => L-3,4-Dihydroxybutan-2-one 4-phosphate. D-Ribulose 5-phosphate <=> L-3,4-Dihydroxybutan-2-one 4-phosphate + Formate (R07281, EC 4.1.99.12). Catalysed by 3,4-dihydroxy 2-butanone 4-phosphate synthase / GTP cyclohydrolase II: FHG85_09920.
6) 5-Amino-6-(1-D-ribitylamino)uracil + L-3,4-Dihydroxybutan-2-one 4-phosphate => 6,7-Dimethyl-8-(D-ribityl)lumazine. 5-Amino-6-(1-D-ribitylamino)uracil + L-3,4-Dihydroxybutan-2-one 4-phosphate <=> 6,7-Dimethyl-8-(D-ribityl)lumazine + 2 H2O + Orthophosphate (R04457, EC 2.5.1.78). Catalysed by 6,7-dimethyl-8-ribityllumazine synthase: FHG85_05885.
7) 6,7-Dimethyl-8-(D-ribityl)lumazine => Riboflavin. 2 6,7-Dimethyl-8-(D-ribityl)lumazine <=> Riboflavin + 5-Amino-6-(1-D-ribitylamino)uracil (R00066, EC 2.5.1.9). Catalysed by riboflavin synthase: FHG85_01260.
8) Riboflavin => FMN. ATP + Riboflavin <=> ADP + FMN (R00549, EC 2.7.1.26). Catalysed by riboflavin kinase / FMN adenylyltransferase: FHG85_03035, FHG85_08305.
9) FMN => FAD. ATP + FMN <=> Diphosphate + FAD (R00161, EC 2.7.7.2). Catalysed by riboflavin kinase / FMN adenylyltransferase: FHG85_03035, FHG85_08305.

Further reactions:
* Dimethylallyl phosphate + Reduced FMN => Prenylated FMNH2. Dimethylallyl phosphate + Reduced FMN <=> Prenylated FMNH2 + Orthophosphate (R11225, EC 2.5.1.129). Catalysed by flavin prenyltransferase: FHG85_01005.
